Lipoprotein biosynthesis (diacylglyceryl transfer) in Iodobacter ciconiae

Class: Protein modification. Proteins placed by automatic annotation (unreviewed entries).

Member: phosphatidylglycerol--prolipoprotein diacylglyceryl transferase (EC 2.5.1.145). Genes: lgt (EJO50_09990, A0A3S8ZTK8)
  L-cysteinyl-[prolipoprotein] + a 1,2-diacyl-sn-glycero-3-phospho-(1'-sn-glycerol) = an S-1,2-diacyl-sn-glyceryl-L-cysteinyl-[prolipoprotein] + sn-glycerol 1-phosphate + H(+) [RHEA:56712]
